(R)-mevalonate biosynthesis in Prunella vulgaris

Class: Metabolic intermediate biosynthesis. Proteins placed by automatic annotation (unreviewed entries).

Sub-pathway: (R)-mevalonate from acetyl-CoA
Step 2 of 3: hydroxymethylglutaryl-CoA synthase (EC 2.3.3.10). Genes: HMGS (A0A6B7L8S7)
  acetoacetyl-CoA + acetyl-CoA + H2O = (3S)-3-hydroxy-3-methylglutaryl-CoA + CoA + H(+) [RHEA:10188]
Step 3 of 3: hydroxymethylglutaryl-CoA reductase (NADPH) (EC 1.1.1.34). Genes: HMGR4 (A0A6B7L8T6), HMGR1 (A0A6B7LF17), HMGR3 (A0A6B7LFB3), HMGR2 (A0A6B7LIK5)
  (R)-mevalonate + 2 NADP(+) + CoA = (3S)-3-hydroxy-3-methylglutaryl-CoA + 2 NADPH + 2 H(+) [RHEA:15989]
